Pathway: Histidine metabolism - Calycomorphotria hydatis
KEGG pathway chya00340
Organism: Calycomorphotria hydatis (Prokaryotes > Bacteria > Planctomycetota > Calycomorphotria)
The steps and any description are KEGG's general ones. This genome's genes are matched to them by orthology.
Class: Metabolism > Amino acid metabolism

## Histidine biosynthesis, PRPP => histidine (module M00026, partly present)
(1) 5-Phospho-alpha-D-ribose 1-diphosphate <=> 1-(5-Phospho-D-ribosyl)-ATP. 1-(5-Phospho-D-ribosyl)-ATP + Diphosphate <=> ATP + 5-Phospho-alpha-D-ribose 1-diphosphate (R01071, EC 2.4.2.17). Catalysed by ATP phosphoribosyltransferase: hisG (V22_25790).
(2) 1-(5-Phospho-D-ribosyl)-ATP => Phosphoribosyl-AMP. Reaction R04035. No gene is listed for this step.
(3) Phosphoribosyl-AMP => 5-(5-Phospho-D-ribosylaminoformimino)-1-(5-phosphoribosyl)-imidazole-4-carboxamide. Phosphoribosyl-AMP + H2O <=> 5-(5-Phospho-D-ribosylaminoformimino)-1-(5-phosphoribosyl)-imidazole-4-carboxamide (R04037, EC 3.5.4.19). Catalysed by phosphoribosyl-AMP cyclohydrolase: V22_21240.
(4) 5-(5-Phospho-D-ribosylaminoformimino)-1-(5-phosphoribosyl)-imidazole-4-carboxamide <=> N-(5'-Phospho-D-1'-ribulosylformimino)-5-amino-1-(5''-phospho-D-ribosyl)-4-imidazolecarboxamide (R04640, EC 5.3.1.16). Catalysed by phosphoribosylformimino-5-aminoimidazole carboxamide ribotide isomerase: hisA (V22_25960).
(5) N-(5'-Phospho-D-1'-ribulosylformimino)-5-amino-1-(5''-phospho-D-ribosyl)-4-imidazolecarboxamide => D-erythro-1-(Imidazol-4-yl)glycerol 3-phosphate. N-(5'-Phospho-D-1'-ribulosylformimino)-5-amino-1-(5''-phospho-D-ribosyl)-4-imidazolecarboxamide + L-Glutamine <=> D-erythro-1-(Imidazol-4-yl)glycerol 3-phosphate + 1-(5'-Phosphoribosyl)-5-amino-4-imidazolecarboxamide + L-Glutamate (R04558, EC 4.3.2.10). Catalysed by imidazole glycerol-phosphate synthase subunit HisF: hisF (V22_31500); imidazole glycerol-phosphate synthase subunit HisH: hisH1 (V22_25950).
(6) D-erythro-1-(Imidazol-4-yl)glycerol 3-phosphate => 3-(Imidazol-4-yl)-2-oxopropyl phosphate. D-erythro-1-(Imidazol-4-yl)glycerol 3-phosphate <=> 3-(Imidazol-4-yl)-2-oxopropyl phosphate + H2O (R03457, EC 4.2.1.19). Catalysed by imidazoleglycerol-phosphate dehydratase: hisB (V22_34010).
(7) 3-(Imidazol-4-yl)-2-oxopropyl phosphate <=> L-Histidinol phosphate. L-Histidinol phosphate + 2-Oxoglutarate <=> 3-(Imidazol-4-yl)-2-oxopropyl phosphate + L-Glutamate (R03243, EC 2.6.1.9). Catalysed by histidinol-phosphate aminotransferase: hisC (V22_34020).
(8) L-Histidinol phosphate => L-Histidinol. L-Histidinol phosphate + H2O <=> L-Histidinol + Orthophosphate (R03013, EC 3.1.3.15). Catalysed by histidinol-phosphatase: hisN (V22_22840).
(9) L-Histidinol => L-Histidinal. L-Histidinol + NAD+ <=> L-Histidinal + NADH + H+ (R03012, EC 1.1.1.23). Catalysed by histidinol dehydrogenase: hisD (V22_31940).
(10) L-Histidinal => L-Histidine. L-Histidinal + H2O + NAD+ <=> L-Histidine + NADH + H+ (R01163, EC 1.1.1.23). Catalysed by histidinol dehydrogenase: hisD.

## Further reactions
  N-Formyl-L-glutamate => L-Glutamate. N-Formyl-L-glutamate + H2O <=> Formate + L-Glutamate (R00525, EC 3.5.1.68). Catalysed by N-formylglutamate deformylase: V22_03910.
  L-Histidine => Hercynine. L-Histidine + 3 S-Adenosyl-L-methionine + H+ <=> Hercynine + 3 S-Adenosyl-L-homocysteine (R01169, EC 2.1.1.44). Catalysed by L-histidine Nalpha-methyltransferase: egtD (V22_18980).
  Imidazole-4-acetaldehyde => Imidazole-4-acetate. Imidazole-4-acetaldehyde + NAD+ + H2O <=> Imidazole-4-acetate + NADH + H+ (R04065, EC 1.2.1.3). Catalysed by aldehyde dehydrogenase (NAD+): betB_1 (V22_04810), aldB (V22_24830).

## Compounds on the reference map, across all species
L-Glutamate; 2-Oxoglutarate; L-Aspartate; 5-Phospho-alpha-D-ribose 1-diphosphate; L-Histidine; Carnosine; Histamine; N-Formimino-L-glutamate; Urocanate; L-Histidinol; N-Formyl-L-aspartate; N-Formyl-L-glutamate; L-Histidinol phosphate; N(pi)-Methyl-L-histidine; beta-Alanyl-N(pi)-methyl-L-histidine; 3-(Imidazol-4-yl)-2-oxopropyl phosphate; L-Histidinal; 1-(5-Phospho-D-ribosyl)-ATP; Phosphoribosyl-AMP; Imidazole-4-acetate; Imidazol-5-yl-pyruvate; N-Formimino-L-aspartate; 4-Imidazolone-5-propanoate; 1-(5-Phosphoribosyl)imidazole-4-acetate; D-erythro-1-(Imidazol-4-yl)glycerol 3-phosphate; 1-(5'-Phosphoribosyl)-5-amino-4-imidazolecarboxamide; 5-(5-Phospho-D-ribosylaminoformimino)-1-(5-phosphoribosyl)-imidazole-4-carboxamide; N-(5'-Phospho-D-1'-ribulosylformimino)-5-amino-1-(5''-phospho-D-ribosyl)-4-imidazolecarboxamide; N-Methylhistamine; Imidazole-4-acetaldehyde; (1-Ribosylimidazole)-4-acetate; 4-Imidazolone-5-acetate; 4-(beta-Acetylaminoethyl)imidazole; Hydantoin-5-propionate; Imidazole lactate; Ergothioneine; Thiourocanic acid; 4-Oxoglutaramate; Hercynine; Methylimidazole acetaldehyde; Methylimidazoleacetic acid; N-Carbamyl-L-glutamate; Isoglutamine; Formylisoglutamine; Dihydrourocanate; S-(Hercyn-2-yl)-L-cysteine S-oxide; gamma-L-Glutamyl-S-(hercyn-2-yl)-L-cysteine S-oxide

## Related pathways
  Pentose phosphate pathway; Purine metabolism; Alanine, aspartate and glutamate metabolism
